Pathway: Polyketide sugar unit biosynthesis - Lacticaseibacillus parahuelsenbergensis
KEGG pathway lpah00523
Organism: Lacticaseibacillus parahuelsenbergensis (Prokaryotes > Bacteria > Bacilli > Lacticaseibacillus)
The steps and any description are KEGG's general ones. This genome's genes are matched to them by orthology.
Only part of this genome's gene assignments is listed here.
Class: Metabolism > Metabolism of terpenoids and polyketides

[dTDP-L-Rha biosynthesis, Glc-1P => dTDP-L-Rha (module M00793, complete in this genome)]
1) D-Glucose 1-phosphate => dTDP-glucose. dTTP + D-Glucose 1-phosphate <=> Diphosphate + dTDP-glucose (R02328, EC 2.7.7.24). Catalysed by glucose-1-phosphate thymidylyltransferase: rfbA (LACPH_001867).
2) dTDP-glucose => dTDP-4-oxo-6-deoxy-D-glucose. dTDP-glucose <=> dTDP-4-oxo-6-deoxy-D-glucose + H2O (R06513, EC 4.2.1.46). Catalysed by dTDP-glucose 4,6-dehydratase: rfbB (LACPH_001865).
3) dTDP-4-oxo-6-deoxy-D-glucose <=> dTDP-4-dehydro-beta-L-rhamnose (R06514, EC 5.1.3.13). Catalysed by dTDP-4-dehydrorhamnose 3,5-epimerase: rfbC (LACPH_001866).
4) dTDP-4-dehydro-beta-L-rhamnose => dTDP-L-rhamnose. dTDP-L-rhamnose + NADP+ <=> dTDP-4-dehydro-beta-L-rhamnose + NADPH + H+ (R02777, EC 1.1.1.133). Catalysed by dTDP-4-dehydrorhamnose reductase: rfbD (LACPH_001864).

[Modules complete in this genome]
* dTDP-L-Rha biosynthesis, Glc-1P => dTDP-L-Rha (M00793)
